L-valine degradation in Mycolicibacterium frederiksbergense

Class: Amino-acid degradation. Proteins placed by automatic annotation (unreviewed entries).

Member: 3-hydroxyisobutyrate dehydrogenase (EC 1.1.1.31). Genes: mmsB (EXE63_09130, A0A6H0S4S2)
  3-hydroxy-2-methylpropanoate + NAD(+) = 2-methyl-3-oxopropanoate + NADH + H(+) [RHEA:17681]
